Organism: Oryza sativa Japonica Group

Ligands in cell-cell communication lists:
Os01g0801500: listed by PlantPhoneDB; from orthologs
Os01g0827700: listed by PlantPhoneDB; from orthologs
Os05g0495900: listed by PlantPhoneDB; from orthologs
Os09g0482200: listed by PlantPhoneDB; from orthologs
Q0JI31: listed by PlantPhoneDB; from orthologs
Q8S5X7: listed by PlantPhoneDB; from orthologs

Receptor: Os04g0349700